Clusters of the STRING functional association network
Organism: Brevundimonas diminuta

Sigma factor antagonist activity, and Sigma factor activity: GCA_000988015_01164, GCA_000988015_01165, CD943_10435, CD943_10440, CD943_10445, CD943_02555, GCA_000988015_02942, GCA_000988015_02943, GCA_000988015_02951, GCA_000988015_02952, GCA_000988015_02953
Mixed, incl. Sigma factor antagonist activity, and Secretin and TonB N terminus short domain: CD943_10435, CD943_10440, CD943_10445, GCA_000988015_02951, GCA_000988015_02952, GCA_000988015_02953
Mixed, incl. RNA pseudouridylate synthase, and GTP binding domain: CD943_03655, CD943_13995, rluC_2, rsmD, CD943_00830, der, cgtA, engB, cmk, CD943_07010, CD943_07015, rlmH, rsfS, rlmB
Outer membrane protein beta-barrel family, and Parallel beta-helix repeats: GCA_000988015_00607, CD943_02680, CD943_02685, CD943_07150, CD943_07155
Pseudouridine synthase, RluA-like, conserved site, and 50S ribosome-binding GTPase: CD943_03655, rluC_2, cgtA, engB, rlmB
Peptidase M61, and PA domain: CD943_12225, CD943_02185, CD943_02190, CD943_02450, CD943_02455
Mixed, incl. LytTr DNA-binding domain, and Acyltransferase 3 domain: CD943_12425, CD943_12420, CD943_12415, CD943_13910, CD943_10715
Mixed, incl. Biosynthesis of siderophore group nonribosomal peptides, and FecCD transport family: CD943_12090, CD943_12085, dhbB_1, CD943_12075, entE, CD943_12065, CD943_12045, CD943_12040, CD943_12035, CD943_12030, CD943_12025, CD943_12020, CD943_12015, CD943_14390, CD943_11685, CD943_11680, CD943_11675, CD943_11670, CD943_11665, CD943_15225, CD943_15975, CD943_15980, CD943_15985, CD943_15995, CD943_16000, CD943_16005, CD943_16010, CD943_01165, CD943_06110, CD943_06115
Mixed, incl. Biosynthesis of siderophore group nonribosomal peptides, and TonB-dependent siderophore receptor: CD943_12090, CD943_12085, dhbB_1, CD943_12075, entE, CD943_12065, CD943_12045, CD943_12040, CD943_12035, CD943_12030, CD943_12025, CD943_12020, CD943_12015, CD943_14390, CD943_11685, CD943_11680, CD943_11675, CD943_11670, CD943_11665, CD943_15225, CD943_06110, CD943_06115
Mixed, incl. Biosynthesis of siderophore group nonribosomal peptides, and Cytochrome cd1-nitrite reductase-like, haem d1 domain superfamily: CD943_12090, CD943_12085, dhbB_1, CD943_12075, entE, CD943_12065, CD943_12045, CD943_12040, CD943_12035, CD943_12030, CD943_12025, CD943_12020, CD943_12015, CD943_15225, CD943_06110, CD943_06115
Biosynthesis of siderophore group nonribosomal peptides, and Cytochrome cd1-nitrite reductase-like, haem d1 domain superfamily: CD943_12090, CD943_12085, dhbB_1, CD943_12075, entE, CD943_12065, CD943_12045, CD943_12040, CD943_12035, CD943_12020
Biosynthesis of siderophore group nonribosomal peptides: CD943_12085, dhbB_1, CD943_12075, entE, CD943_12065
Mixed, incl. TonB-dependent siderophore receptor, and FecCD transport family: CD943_11685, CD943_11680, CD943_11675, CD943_11670, CD943_11665
Mixed, incl. Conserved hypothetical protein 95, and Tetracyclin repressor-like, C-terminal domain (WHG): CD943_15975, CD943_15980, CD943_15995, CD943_16000, CD943_16005, CD943_16010
Mixed, incl. Histidine catabolic process, and The UbiC transcription regulator-associated (UTRA) domain is a conserved ligand-binding domain that has a similar fold to PUBMED:12757941. It is believed to modulate activity of bacterial transcription factors in response to binding small molecules.: CD943_12505, CD943_03905, CD943_03280, GCA_000988015_00491, CD943_03125, hutI, CD943_15390, CD943_15385, hutU, hutH, CD943_15370, CD943_14750, CD943_14455, CD943_14175, CD943_00010, CD943_13300, CD943_13305, CD943_02775, CD943_02785, CD943_02790, CD943_05080, CD943_05880, CD943_06240, CD943_06920, CD943_06925, CD943_06930, CD943_06945, CD943_06980, HutC, GCA_000988015_02818, GCA_000988015_02819, GCA_000988015_02820, GCA_000988015_02866, CD943_13560, CD943_13570, CD943_13575, CD943_13580, hutC
Mixed, incl. Formate metabolic process, and FMN binding: CD943_12505, CD943_03905, CD943_03280, GCA_000988015_00491, CD943_03125, CD943_14750, CD943_14455, CD943_14175, CD943_00010, CD943_13300, CD943_13305, CD943_02775, CD943_02785, CD943_02790, CD943_05080, CD943_05880, CD943_06980, HutC, GCA_000988015_02818, GCA_000988015_02819, GCA_000988015_02820, GCA_000988015_02866, CD943_13560, CD943_13570, CD943_13575, CD943_13580, hutC
Mixed, incl. FMN binding, and The UbiC transcription regulator-associated (UTRA) domain is a conserved ligand-binding domain that has a similar fold to PUBMED:12757941. It is believed to modulate activity of bacterial transcription factors in response to binding small molecules.: CD943_14175, CD943_13300, CD943_13305, CD943_02785, CD943_02790, HutC, GCA_000988015_02818, GCA_000988015_02819, GCA_000988015_02820, CD943_13560, CD943_13570, CD943_13575, CD943_13580, hutC
Mixed, incl. PepSY-associated TM protein, and UbiC transcription regulator-associated: CD943_02785, CD943_02790, CD943_13570, CD943_13575, CD943_13580, hutC
Pseudouridine synthase, RsuA/RluB/E/F, and Ferrous iron transport protein B: CD943_13995, rsmD, CD943_00830, der, cmk
Formate metabolic process, and Carboxypeptidase: CD943_12505, CD943_03905, CD943_03280, GCA_000988015_00491, CD943_03125, CD943_14750, CD943_14455, CD943_00010, CD943_02775, CD943_05080, CD943_05880, CD943_06980, GCA_000988015_02866
Formate metabolic process: CD943_03280, GCA_000988015_00491, CD943_14455, CD943_05080, CD943_06980
Mixed, incl. Adenine metabolic process, and Zinc carboxypeptidase: CD943_03125, CD943_14750, CD943_00010, CD943_02775, CD943_05880
Histidine catabolic process, and UbiC transcription regulator-associated: hutI, CD943_15390, CD943_15385, hutU, hutH, CD943_15370, CD943_06240, CD943_06920, CD943_06925, CD943_06930, CD943_06945
Histidine metabolism, and UbiC transcription regulator-associated: hutI, CD943_15390, CD943_15385, hutU, hutH
Beta-lactamase, and HI0933-like insert domain superfamily: CD943_12440, CD943_05250, CD943_06765, CD943_06770, greA-2, CD943_08125, CD943_08130, CD943_08135
Mostly uncharacterized, incl. Response to hypoxia, and Extracellular space: CD943_12240, CD943_03510, CD943_03505, GCA_000988015_00444, CD943_02890, CD943_15050, GCA_000988015_00740, CD943_14320, CD943_10465, CD943_11320, CD943_11315, CD943_11305, GCA_000988015_01697, mnmC, CD943_11290, GCA_000988015_02202, ompP1
Mostly uncharacterized, incl. HTH domain AraC-type, conserved site, and Alkaline-phosphatase-like, core domain superfamily: CD943_12240, CD943_02890, CD943_14320, CD943_10465, CD943_11320, CD943_11315, CD943_11305, GCA_000988015_01697, mnmC, CD943_11290, ompP1
Mixed, incl. HTH domain AraC-type, conserved site, and Alkaline-phosphatase-like, core domain superfamily: CD943_12240, CD943_02890, CD943_10465, CD943_11320, CD943_11315
Mixed, incl. Chaperone, and ATP-dependent peptidase activity: ftsH, lon, clpX, mutT, CD943_15905, ybbJ, clpP, trxB, clpB, trxA, CD943_07695, hslU, hslV, groS1, groL, CD943_08585, ahpD, CD943_09220, CD943_09230, hrcA, grpE, dnaK, dnaJ
Mixed, incl. Response to hypoxia, and Extracellular space: CD943_03510, CD943_03505, GCA_000988015_00444, CD943_15050, GCA_000988015_00740, GCA_000988015_02202
Chaperone, and ATP-dependent peptidase activity: lon, clpX, clpP, clpB, CD943_07695, hslU, hslV, groS1, groL, CD943_09220, CD943_09230, hrcA, grpE, dnaK, dnaJ
Mostly uncharacterized, incl. Peptidase M13, and Haem peroxidase: CD943_11810, CD943_11805, CD943_11350, CD943_03130, lrp_2, CD943_14925, CD943_13955, CD943_13950, CD943_13945, CD943_13765, CD943_11030, CD943_05355, CD943_05360, GCA_000988015_02201, CD943_08845, CD943_13565, CD943_09530
Mixed, incl. Haem peroxidase, and Peptidase family S41: CD943_11350, lrp_2, CD943_14925, CD943_13955, CD943_13950, CD943_13945, CD943_13765, CD943_11030, GCA_000988015_02201, CD943_08845
Mixed, incl. Haem peroxidase, and Trypsin-like serine protease: CD943_11350, CD943_13765, CD943_11030, GCA_000988015_02201, CD943_08845
ATP-dependent protein folding chaperone, and Peptidase complex: lon, clpX, clpP, hslU, hslV, groS1, groL, grpE, dnaK, dnaJ
Mixed, incl. Peptidase M13, and Amide transmembrane transporter activity: CD943_03130, CD943_05355, CD943_05360, CD943_13565, CD943_09530
Mixed, incl. Protein transport across the cell outer membrane, and MetI-like superfamily: CD943_02620, CD943_02625, CD943_02630, CD943_02635, gspJ, gspI, gspH, epsG, gspF, gspE, gspD, CD943_02675, CD943_02690, CD943_02700, puuR, CD943_02755, CD943_02760, CD943_02765, CD943_02770, CD943_04260
Protein transport across the cell outer membrane, and NolW-like: CD943_02625, CD943_02630, CD943_02635, gspJ, gspI, epsG, gspF, gspE, gspD, CD943_02675
ATP-dependent protein folding chaperone, and Chaperone binding: groS1, groL, grpE, dnaK, dnaJ
Protein transport across the cell outer membrane, and NolW-like: epsG, gspF, gspE, gspD, CD943_02675
